Organism: Nippostrongylus brasiliensis. Proteins placed by automatic annotation (unreviewed entries).

Sub-pathway: L-glutamate from 2-oxoglutarate and L-glutamine (NAD(+) route)
Step 1 of 1: glutamate synthase (NADH) (EC 1.4.1.14). Genes: NBR_LOCUS6034 (A0A158QWZ7)
  2 L-glutamate + NAD(+) = L-glutamine + 2-oxoglutarate + NADH + H(+) [RHEA:13753]

Pathway: L-glutamate biosynthesis via GLT pathway (amino-acid biosynthesis) in Nippostrongylus brasiliensis.
